Regulon: Thecc1EG029078 targets
Species: Theobroma cacao
Database: PlantRegMap
Method: promoter scan with the factor's binding motif, no further support

Genes with the motif in their promoter (494):
Thecc1EG000039, Thecc1EG000043, Thecc1EG000127, Thecc1EG000159, Thecc1EG000266, Thecc1EG000388, Thecc1EG000477, Thecc1EG000663, Thecc1EG000860, Thecc1EG000928, Thecc1EG000952, Thecc1EG000990, Thecc1EG001012, Thecc1EG001178, Thecc1EG001184, Thecc1EG001203, Thecc1EG001268, Thecc1EG001298, Thecc1EG001424, Thecc1EG001480, Thecc1EG001556, Thecc1EG001920, Thecc1EG002114, Thecc1EG002355, Thecc1EG002379,
Thecc1EG002718, Thecc1EG002737, Thecc1EG002879, Thecc1EG003182, Thecc1EG003386, Thecc1EG003770, Thecc1EG003850, Thecc1EG003855, Thecc1EG003894, Thecc1EG003919, Thecc1EG004053, Thecc1EG004213, Thecc1EG004270, Thecc1EG004413, Thecc1EG004542, Thecc1EG004629, Thecc1EG004631, Thecc1EG004634, Thecc1EG004640, Thecc1EG004680, Thecc1EG004682, Thecc1EG004725, Thecc1EG004753, Thecc1EG004845, Thecc1EG004847,
Thecc1EG004870, Thecc1EG004910, Thecc1EG004920, Thecc1EG005024, Thecc1EG005094, Thecc1EG005108, Thecc1EG005349, Thecc1EG005355, Thecc1EG005393, Thecc1EG005525, Thecc1EG005580, Thecc1EG005727, Thecc1EG005799, Thecc1EG005885, Thecc1EG005889, Thecc1EG005894, Thecc1EG005910, Thecc1EG005931, Thecc1EG005940, Thecc1EG005967, Thecc1EG006163, Thecc1EG006333, Thecc1EG006343, Thecc1EG006344, Thecc1EG006354,
Thecc1EG006387, Thecc1EG006409, Thecc1EG006542, Thecc1EG006592, Thecc1EG006727, Thecc1EG006855, Thecc1EG006886, Thecc1EG006940, Thecc1EG006989, Thecc1EG007022, Thecc1EG007057, Thecc1EG007058, Thecc1EG007071, Thecc1EG007091, Thecc1EG007182, Thecc1EG007183, Thecc1EG007348, Thecc1EG007349, Thecc1EG007388, Thecc1EG007445, Thecc1EG007454, Thecc1EG007462, Thecc1EG007613, Thecc1EG007614, Thecc1EG007675,
Thecc1EG007695, Thecc1EG008329, Thecc1EG008340, Thecc1EG008708, Thecc1EG008928, Thecc1EG008935, Thecc1EG009397, Thecc1EG009465, Thecc1EG009668, Thecc1EG009968, Thecc1EG010030, Thecc1EG010088, Thecc1EG010128, Thecc1EG010145, Thecc1EG010146, Thecc1EG010287, Thecc1EG010395, Thecc1EG010500, Thecc1EG010541, Thecc1EG010755, Thecc1EG010797, Thecc1EG010868, Thecc1EG011138, Thecc1EG011139, Thecc1EG011266,
Thecc1EG011711, Thecc1EG011888, Thecc1EG012068, Thecc1EG012126, Thecc1EG012206, Thecc1EG012249, Thecc1EG012351, Thecc1EG012365, Thecc1EG012431, Thecc1EG012600, Thecc1EG012758, Thecc1EG012919, Thecc1EG013197, Thecc1EG013493, Thecc1EG013856, Thecc1EG013872, Thecc1EG013884, Thecc1EG013963, Thecc1EG013990, Thecc1EG014239, Thecc1EG014368, Thecc1EG014459, Thecc1EG014566, Thecc1EG014604, Thecc1EG014628,
Thecc1EG014670, Thecc1EG014773, Thecc1EG014858, Thecc1EG014859, Thecc1EG014977, Thecc1EG014985, Thecc1EG015072, Thecc1EG015108, Thecc1EG015334, Thecc1EG015402, Thecc1EG015403, Thecc1EG015503, Thecc1EG015705, Thecc1EG015718, Thecc1EG015726, Thecc1EG015729, Thecc1EG015802, Thecc1EG015888, Thecc1EG015936, Thecc1EG015938, Thecc1EG016102, Thecc1EG016111, Thecc1EG016217, Thecc1EG016221, Thecc1EG016330,
Thecc1EG016460, Thecc1EG016467, Thecc1EG016489, Thecc1EG016675, Thecc1EG016739, Thecc1EG016848, Thecc1EG017326, Thecc1EG017483, Thecc1EG017531, Thecc1EG017603, Thecc1EG017950, Thecc1EG017953, Thecc1EG018221, Thecc1EG018223, Thecc1EG018306, Thecc1EG018503, Thecc1EG018820, Thecc1EG018962, Thecc1EG018963, Thecc1EG019206, Thecc1EG019437, Thecc1EG019518, Thecc1EG019889, Thecc1EG019898, Thecc1EG020025,
Thecc1EG020236, Thecc1EG020296, Thecc1EG020335, Thecc1EG020413, Thecc1EG020463, Thecc1EG020488, Thecc1EG020610, Thecc1EG020627, Thecc1EG020649, Thecc1EG020799, Thecc1EG020888, Thecc1EG020903, Thecc1EG021013, Thecc1EG021088, Thecc1EG021233, Thecc1EG021234, Thecc1EG021303, Thecc1EG021592, Thecc1EG021593, Thecc1EG021604, Thecc1EG021629, Thecc1EG021780, Thecc1EG021815, Thecc1EG021842, Thecc1EG021843,
Thecc1EG021961, Thecc1EG021972, Thecc1EG022034, Thecc1EG022076, Thecc1EG022157, Thecc1EG022197, Thecc1EG022390, Thecc1EG022423, Thecc1EG022473, Thecc1EG022498, Thecc1EG022546, Thecc1EG022568, Thecc1EG022604, Thecc1EG022658, Thecc1EG023267, Thecc1EG023426, Thecc1EG023491, Thecc1EG023492, Thecc1EG023606, Thecc1EG023649, Thecc1EG024071, Thecc1EG024094, Thecc1EG024383, Thecc1EG024443, Thecc1EG024468,
Thecc1EG024512, Thecc1EG024560, Thecc1EG024564, Thecc1EG024593, Thecc1EG024638, Thecc1EG024834, Thecc1EG024899, Thecc1EG024911, Thecc1EG024973, Thecc1EG024974, Thecc1EG025025, Thecc1EG025027, Thecc1EG025036, Thecc1EG025037, Thecc1EG025056, Thecc1EG025064, Thecc1EG025259, Thecc1EG025321, Thecc1EG025487, Thecc1EG025548, Thecc1EG025702, Thecc1EG025857, Thecc1EG025868, Thecc1EG025948, Thecc1EG025951,
Thecc1EG025993, Thecc1EG026021, Thecc1EG026124, Thecc1EG026195, Thecc1EG026203, Thecc1EG026267, Thecc1EG026404, Thecc1EG026598, Thecc1EG026610, Thecc1EG026613, Thecc1EG026623, Thecc1EG026629, Thecc1EG026642, Thecc1EG026725, Thecc1EG026751, Thecc1EG026849, Thecc1EG026978, Thecc1EG027155, Thecc1EG027157, Thecc1EG027404, Thecc1EG027643, Thecc1EG027759, Thecc1EG027785, Thecc1EG027836, Thecc1EG028043,
Thecc1EG028106, Thecc1EG028139, Thecc1EG028258, Thecc1EG028459, Thecc1EG028602, Thecc1EG028674, Thecc1EG028678, Thecc1EG028680, Thecc1EG028718, Thecc1EG028777, Thecc1EG028848, Thecc1EG028858, Thecc1EG029080, Thecc1EG029093, Thecc1EG029094, Thecc1EG029255, Thecc1EG029278, Thecc1EG029501, Thecc1EG029694, Thecc1EG029868, Thecc1EG029874, Thecc1EG029961, Thecc1EG029995, Thecc1EG030025, Thecc1EG030413,
Thecc1EG030578, Thecc1EG030602, Thecc1EG030747, Thecc1EG030885, Thecc1EG030913, Thecc1EG031120, Thecc1EG031143, Thecc1EG031286, Thecc1EG031331, Thecc1EG031340, Thecc1EG031410, Thecc1EG031647, Thecc1EG031662, Thecc1EG031788, Thecc1EG031794, Thecc1EG031907, Thecc1EG031908, Thecc1EG031938, Thecc1EG032022, Thecc1EG032265, Thecc1EG032321, Thecc1EG032357, Thecc1EG032563, Thecc1EG032655, Thecc1EG032678,
Thecc1EG032899, Thecc1EG032988, Thecc1EG033030, Thecc1EG033069, Thecc1EG033266, Thecc1EG033401, Thecc1EG033455, Thecc1EG033973, Thecc1EG034066, Thecc1EG034072, Thecc1EG034089, Thecc1EG034134, Thecc1EG034135, Thecc1EG034180, Thecc1EG034228, Thecc1EG034229, Thecc1EG034231, Thecc1EG034260, Thecc1EG034262, Thecc1EG034263, Thecc1EG034281, Thecc1EG034285, Thecc1EG034373, Thecc1EG034413, Thecc1EG034564,
Thecc1EG034570, Thecc1EG034571, Thecc1EG034628, Thecc1EG034656, Thecc1EG034722, Thecc1EG035212, Thecc1EG035505, Thecc1EG035576, Thecc1EG035630, Thecc1EG035711, Thecc1EG035719, Thecc1EG035721, Thecc1EG035732, Thecc1EG035897, Thecc1EG036012, Thecc1EG036305, Thecc1EG036350, Thecc1EG036472, Thecc1EG036573, Thecc1EG036631, Thecc1EG036934, Thecc1EG037006, Thecc1EG037007, Thecc1EG037087, Thecc1EG037102,
Thecc1EG037162, Thecc1EG037199, Thecc1EG037206, Thecc1EG037306, Thecc1EG037436, Thecc1EG037476, Thecc1EG037502, Thecc1EG037582, Thecc1EG037671, Thecc1EG037770, Thecc1EG037835, Thecc1EG037939, Thecc1EG038030, Thecc1EG038055, Thecc1EG038062, Thecc1EG038143, Thecc1EG038177, Thecc1EG038199, Thecc1EG038368, Thecc1EG038461, Thecc1EG038475, Thecc1EG038716, Thecc1EG039412, Thecc1EG039421, Thecc1EG039429,
Thecc1EG039465, Thecc1EG039493, Thecc1EG039550, Thecc1EG039595, Thecc1EG039604, Thecc1EG039859, Thecc1EG039915, Thecc1EG039928, Thecc1EG040038, Thecc1EG040362, Thecc1EG040504, Thecc1EG040708, Thecc1EG040743, Thecc1EG040997, Thecc1EG041039, Thecc1EG041078, Thecc1EG041320, Thecc1EG041373, Thecc1EG041374, Thecc1EG041412, Thecc1EG041433, Thecc1EG041437, Thecc1EG041469, Thecc1EG041470, Thecc1EG041471,
Thecc1EG041473, Thecc1EG041757, Thecc1EG041907, Thecc1EG041998, Thecc1EG042001, Thecc1EG042014, Thecc1EG042095, Thecc1EG042113, Thecc1EG042181, Thecc1EG042257, Thecc1EG042310, Thecc1EG042326, Thecc1EG042342, Thecc1EG042463, Thecc1EG042500, Thecc1EG042515, Thecc1EG042591, Thecc1EG042592, Thecc1EG042841, Thecc1EG042976, Thecc1EG043390, Thecc1EG043498, Thecc1EG043657, Thecc1EG043753, Thecc1EG043925,
Thecc1EG044478, Thecc1EG044671, Thecc1EG044695, Thecc1EG044736, Thecc1EG044968, Thecc1EG045028, Thecc1EG045226, Thecc1EG045349, Thecc1EG045378, Thecc1EG045398, Thecc1EG045492, Thecc1EG045581, Thecc1EG045640, Thecc1EG046102, Thecc1EG046196, Thecc1EG046765, Thecc1EG046797, Thecc1EG046885, Thecc1EG047068
